MapMan bin: Solute transport > carrier-mediated transport > MFS superfamily > anion transporter (NRT1/PTR)
Species: Zoysia japonica ssp. nagirizaki
Database: MapMan bin assignment (PLAZA 5.0)
Identifier: 24.2.2.9
Parent bin: Solute transport > carrier-mediated transport > MFS superfamily

Genes assigned to this bin (105):
Zjn_sc00003.1.g01630.1.sm.mk Zjn_sc00109.1.g00430.1.sm.mkhc Zjn_sc00069.1.g02830.1.sm.mkhc Zjn_sc00017.1.g02170.1.sm.mk Zjn_sc00003.1.g15310.1.am.mk Zjn_sc00004.1.g08960.1.sm.mk Zjn_sc00034.1.g02010.1.am.mk Zjn_sc00075.1.g01370.1.am.mk Zjn_sc00114.1.g00180.1.cf.mkhc Zjn_sc00143.1.g00050.1.am.mk Zjn_sc00013.1.g00590.1.am.mk Zjn_sc00063.1.g01950.1.sm.mk Zjn_sc00102.1.g00380.1.am.mk Zjn_sc00006.1.g02770.1.am.mk Zjn_sc00002.1.g15050.1.am.mk Zjn_sc00009.1.g03520.1.am.mk Zjn_sc00109.1.g00420.1.sm.mk Zjn_sc00014.1.g00550.1.am.mk Zjn_sc00003.1.g13010.1.am.mkhc Zjn_sc00040.1.g00620.1.am.mk Zjn_sc00176.1.g00170.1.am.mk Zjn_sc00014.1.g02350.1.sm.mkhc Zjn_sc00208.1.g00020.1.am.mk Zjn_sc00022.1.g04960.1.sm.mk Zjn_sc05586.1.g00010.1.sm.mk
Zjn_sc00951.1.g00010.1.am.mk Zjn_sc00002.1.g15010.1.sm.mk Zjn_sc07549.1.g00010.1.sm.mk Zjn_sc00013.1.g00610.1.am.mk Zjn_sc00016.1.g00010.1.am.mk Zjn_sc00004.1.g02970.1.sm.mkhc Zjn_sc00063.1.g00200.1.am.mk Zjn_sc04392.1.g00010.1.am.mk Zjn_sc00064.1.g00820.1.sm.mkhc Zjn_sc00034.1.g03520.1.sm.mkhc Zjn_sc00034.1.g04000.1.sm.mkhc Zjn_sc00012.1.g04090.1.am.mk Zjn_sc00025.1.g02790.1.am.mk Zjn_sc00034.1.g05680.1.sm.mk Zjn_sc00053.1.g01810.1.am.mk Zjn_sc00104.1.g00910.1.sm.mk Zjn_sc00075.1.g01420.1.am.mk Zjn_sc00013.1.g08810.1.am.mk Zjn_sc00022.1.g04360.1.sm.mkhc Zjn_sc00014.1.g00530.1.am.mk Zjn_sc00009.1.g03530.1.sm.mk Zjn_sc00053.1.g01820.1.am.mk Zjn_sc00020.1.g05520.1.am.mk Zjn_sc00030.1.g01880.1.sm.mk Zjn_sc00054.1.g00410.1.am.mk
Zjn_sc00008.1.g06590.1.am.mk Zjn_sc00176.1.g00120.1.am.mk Zjn_sc00093.1.g00900.1.am.mk Zjn_sc00013.1.g08820.1.am.mkhc Zjn_sc00023.1.g01960.1.am.mk Zjn_sc00002.1.g17610.1.sm.mk Zjn_sc00017.1.g02180.1.sm.mkhc Zjn_sc00071.1.g02300.1.am.mk Zjn_sc00024.1.g00660.1.am.mkhc Zjn_sc00029.1.g05910.1.sm.mk Zjn_sc00001.1.g04300.1.sm.mkhc Zjn_sc00009.1.g01720.1.am.mk Zjn_sc00002.1.g09060.1.am.mk Zjn_sc00034.1.g04020.1.sm.mk Zjn_sc00025.1.g02800.1.am.mk Zjn_sc00034.1.g05650.1.sm.mk Zjn_sc00012.1.g04100.1.am.mk Zjn_sc00020.1.g05530.1.am.mk Zjn_sc00007.1.g08430.1.sm.mk Zjn_sc00009.1.g05120.1.am.mk Zjn_sc00040.1.g00610.1.am.mk Zjn_sc00034.1.g05660.1.sm.mk Zjn_sc00143.1.g00060.1.am.mk Zjn_sc00113.1.g00100.1.am.mk Zjn_sc00023.1.g07290.1.sm.mk
Zjn_sc00023.1.g05610.1.am.mk Zjn_sc00059.1.g02090.1.sm.mk Zjn_sc00004.1.g02990.1.sm.mk Zjn_sc00002.1.g09050.1.sm.mkhc Zjn_sc00059.1.g01870.1.sm.mkhc Zjn_sc00905.1.g00010.1.sm.mk Zjn_sc00162.1.g00070.1.am.mk Zjn_sc00012.1.g04960.1.sm.mk Zjn_sc00022.1.g04950.1.sm.mk Zjn_sc00075.1.g01430.1.am.mk Zjn_sc00007.1.g08010.1.sm.mk Zjn_sc00034.1.g05620.1.am.mk Zjn_sc00114.1.g00370.1.am.mk Zjn_sc00025.1.g01690.1.am.mk Zjn_sc00063.1.g01940.1.sm.mk Zjn_sc00022.1.g03180.1.am.mk Zjn_sc00002.1.g09070.1.am.mkhc Zjn_sc00012.1.g04970.1.am.mk Zjn_sc00010.1.g02960.1.am.mk Zjn_sc00034.1.g00620.1.sm.mk Zjn_sc00075.1.g01360.1.am.mk Zjn_sc00012.1.g04130.1.am.mk Zjn_sc00005.1.g06040.1.am.mk Zjn_sc00105.1.g00180.1.am.mk Zjn_sc00093.1.g00090.1.am.mk
Zjn_sc00010.1.g03030.1.sm.mk Zjn_sc00064.1.g01200.1.sm.mk Zjn_sc00025.1.g01680.1.am.mk Zjn_sc00012.1.g04120.1.sm.mk Zjn_sc00064.1.g00790.1.sm.mkhc
